Base excision repair - Pungitius pungitius (ninespine stickleback)
KEGG pathway ppug03410
Organism: Pungitius pungitius (ninespine stickleback) (Eukaryotes > Animals > Fishes > other Teleostei)
Derived from the reference map by orthology, which does not show that the pathway is active here.
Class: Genetic Information Processing > Replication and repair

[Genes]
pole (119225541): DNA polymerase epsilon catalytic subunit A [K02324; EC 2.7.7.7]
pole2 (119227675): DNA polymerase epsilon subunit 2 isoform X1 [K02325; EC 2.7.7.7]
pole3 (119228162): DNA polymerase epsilon subunit 3 [K02326; EC 2.7.7.7]
pold1 (119220131): DNA polymerase delta catalytic subunit [K02327; EC 2.7.7.7]
pold2 (119224659): DNA polymerase delta subunit 2 [K02328]
polb (119225538): DNA polymerase beta [K02330; EC 2.7.7.7, 4.2.99.-]
polg (119196441): DNA polymerase gamma 1 [K02332; EC 2.7.7.7]
polg2 (119218232): DNA polymerase gamma 2 [K02333]
pold3 (119209856): DNA polymerase delta subunit 3 [K03504]
pold4 (119218581): DNA polymerase delta subunit 4 [K03505]
pole4 (119217217): DNA polymerase epsilon subunit 4 [K03506; EC 2.7.7.7]
poll (119217539): DNA polymerase lambda [K03512; EC 2.7.7.7, 4.2.99.-]
mutyh (119216377): adenine DNA glycosylase isoform X1 [K03575; EC 3.2.2.31]
unga (119224725): uracil DNA glycosylase a isoform X1 [K03648; EC 3.2.2.27]
mpg (119220535): DNA-3-methyladenine glycosylase [K03652; EC 3.2.2.21]
ogg1 (119222012): N-glycosylase/DNA lyase [K03660; EC 3.2.2.-, 4.2.99.18]
fen1 (119198655): flap endonuclease 1 [K04799; EC 3.1.-.-]
zgc:110269 (119209757): probable flap endonuclease 1 homolog isoform X1 [K04799; EC 3.1.-.-]
pcna (119225582): proliferating cell nuclear antigen [K04802]
119212795: poly(ADP-ribose) glycohydrolase [K07759; EC 3.2.1.143]
parga (119214175): poly(ADP-ribose) glycohydrolase [K07759; EC 3.2.1.143]
pargl (119226378): poly(ADP-ribose) glycohydrolase [K07759; EC 3.2.1.143]
pnkp (119223032): bifunctional polynucleotide phosphatase/kinase [K08073; EC 3.1.3.32, 2.7.1.78]
neil1 (119196226): endonuclease 8-like 1 isoform X1 [K10567; EC 3.2.2.-, 4.2.99.18]
neil3 (119211253): endonuclease 8-like 3 [K10569; EC 3.2.2.-, 4.2.99.18]
lig1 (119205376): DNA ligase 1 isoform X1 [K10747; EC 6.5.1.1, 6.5.1.6, 6.5.1.7]
rfc1 (119217797): replication factor C subunit 1 [K10754]
rfc4 (119216470): replication factor C subunit 4 isoform X1 [K10755]
rfc2 (119222517): replication factor C subunit 2 [K10755]
rfc3 (119215200): replication factor C subunit 3 [K10756]
rfc5 (119224773): replication factor C subunit 5 isoform X1 [K10756]
apex1 (119211037): DNA-(apurinic or apyrimidinic site) endonuclease isoform X1 [K10771; EC 3.1.11.2]
si:ch211-141o9.10 (119212492): probable endonuclease 4 isoform X1 [K10771; EC 3.1.11.2]
nthl1 (119217411): endonuclease III-like protein 1 [K10773; EC 3.2.2.-, 4.2.99.18]
119199265: DNA ligase 3-like [K10776; EC 6.5.1.1]
lig3 (119215653): DNA ligase 3 [K10776; EC 6.5.1.1]
parp2 (119205925): poly [ADP-ribose] polymerase 2 isoform X1 [K10798, K28005; EC 2.4.2.-, 2.4.2.30]
parp4 (119228988): protein mono-ADP-ribosyltransferase PARP4 [K10798; EC 2.4.2.-]
parp3 (119229978): protein mono-ADP-ribosyltransferase PARP3 [K10798; EC 2.4.2.-]
smug1 (119194015): single-strand-selective monofunctional uracil-DNA glycosylase 1 [K10800; EC 3.2.2.-]
mbd4 (119221993): uncharacterized protein mbd4 isoform X1 [K10801; EC 3.2.2.-]
119215585: high mobility group protein B1-like [K10802]
hmgb1b (119216630): high mobility group protein B1b [K10802]
xrcc1 (119198092): DNA repair protein XRCC1 [K10803]
tdp1 (119195275): tyrosyl-DNA phosphodiesterase 1 [K10862; EC 3.1.4.-]
aptx (119218279): aprataxin isoform X1 [K10863; EC 3.6.1.70, 3.6.1.71, 3.6.1.72]
adprs (119227965): poly(ADP-ribose) glycohydrolase ARH3 [K11687; EC 3.2.1.143]
tdg.2 (119196355): G/T mismatch-specific thymine DNA glycosylase isoform X1 [K20813; EC 3.2.2.29]
tdg.1 (119196410): thymine DNA glycosylase, tandem duplicate 1 isoform X1 [K20813; EC 3.2.2.29]
parp1 (119195185): poly [ADP-ribose] polymerase 1 [K24070; EC 2.4.2.30]
